Organism: Fragaria vesca
Source: MapMan bin assignment (PLAZA 5.0)

Genes assigned to this bin (1):
- FvH4_2g20470

MapMan bin: Photosynthesis > photophosphorylation > photosystem II > assembly > regulatory protein (Psb28)
Identifier: 1.1.1.3.9
Parent bin: Photosynthesis > photophosphorylation > photosystem II > assembly
